Methionine biosynthesis in Rivularia PCC 7116

Genome GCF_000316665.1 (Cyanobacteriota); 4 of 10 orthologous groups present.

- ThrA, Homoserine dehydrogenase (COG0460; EC 1.1.1.3): RIV7116_RS13720 (WP_044291811.1, 438 aa)
  (1) L-homoserine + NAD(+) = L-aspartate 4-semialdehyde + NADH + H(+). (2) L-homoserine + NADP(+) = L-aspartate 4-semialdehyde + NADPH + H(+)
- MetH1, Methionine synthase I (cobalamin-dependent), methyltransferase domain (COG0646; EC 2.1.1.13): RIV7116_RS07610 (WP_015117707.1, 1180 aa)
  (6S)-5-methyl-5,6,7,8-tetrahydrofolate + L-homocysteine = (6S)-5,6,7,8-tetrahydrofolate + L-methionine
- MetH2, Methionine synthase I, cobalamin-binding domain (COG1410; EC 2.1.1.13): RIV7116_RS07610 (WP_015117707.1, 1180 aa)
  (6S)-5-methyl-5,6,7,8-tetrahydrofolate + L-homocysteine = (6S)-5,6,7,8-tetrahydrofolate + L-methionine
- MetK, S-adenosylmethionine synthetase (COG0192; EC 2.5.1.6): RIV7116_RS13705 (WP_015118895.1, 429 aa)
  L-methionine + ATP + H2O = S-adenosyl-L-methionine + phosphate + diphosphate
Not found in this genome: MetA (COG1897), MetC (COG0626), MET2 (COG2021), MET17 (COG2873), MetE (COG0620), MetK2 (COG1812)
